Glycerolipid metabolism - Sedimentisphaera salicampi
KEGG pathway pbp00561
Organism: Sedimentisphaera salicampi (Prokaryotes > Bacteria > Planctomycetota > Sedimentisphaera)
Projected from a reference pathway through KEGG orthologs, so not all of it need apply to this organism.
Class: Metabolism > Lipid metabolism

[Reactions]
1-Acyl-sn-glycerol 3-phosphate => Phosphatidate. Phosphatidate + CoA <=> 1-Acyl-sn-glycerol 3-phosphate + Acyl-CoA (R02241, EC 2.3.1.51). Catalysed by 1-acyl-sn-glycerol-3-phosphate acyltransferase: plsC (STSP1_00466).
Acyl phosphate + sn-Glycerol 3-phosphate => 1-Acyl-sn-glycerol 3-phosphate. Acyl phosphate + sn-Glycerol 3-phosphate <=> 1-Acyl-sn-glycerol 3-phosphate + Orthophosphate (R12241, EC 2.3.1.275). Catalysed by acyl phosphate:glycerol-3-phosphate acyltransferase: plsY (STSP1_02211).
1,2-Diacyl-sn-glycerol => Phosphatidate. ATP + 1,2-Diacyl-sn-glycerol <=> ADP + Phosphatidate (R02240, EC 2.7.1.107). Catalysed by diacylglycerol kinase (ATP): bmrU (STSP1_00193).
Digalactosyl-diacylglycerol => 1,2-Diacyl-3-beta-D-galactosyl-sn-glycerol. Digalactosyl-diacylglycerol + H2O <=> 1,2-Diacyl-3-beta-D-galactosyl-sn-glycerol + D-Galactose (R04470, EC 3.2.1.22). Catalysed by alpha-galactosidase: rafA (STSP1_02422), agaA (STSP1_01036).
1,2-Diacyl-sn-glycerol => 1,2-Diacyl-3-alpha-D-glucosyl-sn-glycerol. UDP-glucose + 1,2-Diacyl-sn-glycerol <=> UDP + 1,2-Diacyl-3-alpha-D-glucosyl-sn-glycerol (R10850, EC 2.4.1.337). Catalysed by 1,2-diacylglycerol 3-alpha-glucosyltransferase: mgtA (STSP1_01099).
Acyl-[acyl-carrier protein] => Acyl phosphate. Acyl-[acyl-carrier protein] + Orthophosphate <=> Acyl phosphate + Acyl-carrier protein (R12240, EC 2.3.1.274). Catalysed by phosphate acyltransferase: plsX (STSP1_00766).
